Glutathione metabolism in Lactobacillus parabuchneri FAM21829
Subsystem of AGORA2 Lactobacillus parabuchneri FAM21829, a genome-scale metabolic model of Lactobacillus parabuchneri FAM21829, version 2.01. It holds 4 reactions and 6 genes.
Reactions are grouped by the subsystem they have in other AGORA2 strains.

1. Alanyl Aminopeptidase (Cys-Gly) (AMPTASECG), EC 3.4.11.1, 3.4.11.2, 3.4.11.23, 3.4.13.-, 3.4.13.18
   L-cysteinylglycine + H2O → L-cysteine + Glycine  (cytoplasm)
   Genes: FAM21829_RS05895

2. Gamma-Glutamylcysteine Synthetase (GLUCYS), EC 6.3.2.2
   ATP + L-cysteine + L-glutamate → ADP + gamma-L-Glutamyl-L-cysteine + H+ + phosphate  (cytoplasm)
   Genes: FAM21829_RS00520 or FAM21829_RS02990 or FAM21829_RS03010 or FAM21829_RS03005

3. Gamma-glutamyltransferase (GGTA), EC 2.3.2.2
   L-cysteinylglycine + L-glutamate → Reduced glutathione + H2O  (cytoplasm)

4. Glutathione Peroxidase (GTHP), EC 1.11.1.9
   2 Reduced glutathione + Hydrogen peroxide → Oxidized glutathione + 2 H2O  (cytoplasm)
   Genes: FAM21829_RS02610

Genes: FAM21829_RS05895, FAM21829_RS00520, FAM21829_RS02990, FAM21829_RS03010, FAM21829_RS03005, FAM21829_RS02610